One subsystem of eciYali (ecModels, model), a genome-scale metabolic model of Yarrowia lipolytica CLIB122: 51 reactions and 26 genes.

- ATP + D-galactose + 4.9781e-06 prot_Q6CC28 -> ADP + alpha-D-galactose 1-phosphate + H+ in the cytoplasm. galactokinase (No1), encoded by YALI0C13090g.
- alpha-D-galactose 1-phosphate + H+ + UTP + 2.8144e-07 prot_Q6C0K3 -> diphosphate + UDP-D-galactose in the cytoplasm. galactose-1-phosphate uridylyltransferase (No1), encoded by YALI0F23947g.
- UDP-D-galactose + 9.5129e-07 prot_Q6C4H2 -> UDP-D-glucose in the cytoplasm. UDPglucose 4-epimerase (reversible) (No1), encoded by YALI0E26829g.
- UDP-D-glucose + 9.5129e-07 prot_Q6C4H2 -> UDP-D-galactose in the cytoplasm. UDPglucose 4-epimerase (No1), encoded by YALI0E26829g.
- D-glucose 1-phosphate + UDP-D-galactose + 2.8144e-07 prot_Q6C0K3 -> alpha-D-galactose 1-phosphate + UDP-D-glucose in the cytoplasm. UDPglucose--hexose-1-phosphate uridylyltransferase (reversible) (No1), encoded by YALI0F23947g.
- alpha-D-galactose 1-phosphate + UDP-D-glucose + 2.8144e-07 prot_Q6C0K3 -> D-glucose 1-phosphate + UDP-D-galactose in the cytoplasm. UDPglucose--hexose-1-phosphate uridylyltransferase (No1), encoded by YALI0F23947g.
- D-glucose 1-phosphate + H+ + UTP + 2.9728e-06 prot_Q6CI26 -> diphosphate + UDP-D-glucose in the cytoplasm. UTP-glucose-1-phosphate uridylyltransferase (No1), encoded by YALI0A02310g.
- diphosphate + UDP-D-glucose + 4.3745e-05 prot_Q6CI26 -> D-glucose 1-phosphate + H+ + UTP in the cytoplasm. UTP-glucose-1-phosphate uridylyltransferase (reversible) (No1), encoded by YALI0A02310g.
- D-glucose 1-phosphate + 0.00037538 prot_Q6C7B8 -> D-glucose 6-phosphate in the cytoplasm. phosphoglucomutase (reversible) (No1), encoded by YALI0E02090g.
- D-glucose 6-phosphate + 2.7778e-07 prot_Q6C2I1 -> D-fructose 6-phosphate in the cytoplasm. glucose-6-phosphate isomerase (No1), encoded by YALI0F07711g.
- D-fructose 6-phosphate + L-glutamine + 7.8247e-06 prot_Q6CDT1 -> alpha-D-glucosamine 6-phosphate + L-glutamate in the cytoplasm. glutamine-fructose-6-phosphate transaminase (No1), encoded by YALI0B21428g.
- acetyl-CoA + alpha-D-glucosamine 6-phosphate + 7.3099e-06 prot_Q6C8F2 -> CoA + H+ + N-acetyl-D-glucosamine 6-phosphate in the cytoplasm. N-acetylglucosamine-6-phosphate synthase (No1), encoded by YALI0D20152g.
- N-acetyl-D-glucosamine 6-phosphate + 9.4482e-05 prot_Q6C454 -> N-acetyl-alpha-D-glucosamine 1-phosphate in the cytoplasm. phosphoacetylglucosamine mutase (No1), encoded by YALI0E29579g.
- H+ + N-acetyl-alpha-D-glucosamine 1-phosphate + UTP + 7.8691e-05 prot_Q6C776 -> diphosphate + UDP-N-acetyl-alpha-D-glucosamine in the cytoplasm. UDP-N-acetylglucosamine diphosphorylase (No1), encoded by YALI0E03146g.
- UDP-N-acetyl-alpha-D-glucosamine -> pmet_y000272 in the cytoplasm. chitin synthase (arm), encoded by YALI0B16324g or YALI0C24354g or YALI0D03179g or YALI0D25938g or YALI0E10417g or YALI0E22198g or YALI0F28655g.
- pmet_y000272 + 6.8477e-07 prot_Q6CEE3 -> chitin + H+ + UDP in the cytoplasm. chitin synthase (No1), encoded by YALI0B16324g.
- chitin [cytoplasm] + H2O [cytoplasm] + 2.8666e-06 prot_Q6BZU4 [cytoplasm] -> acetate [cytoplasm] + chitosan [cell envelope] + H+ [cytoplasm]. chitin deacetylase (No1), encoded by YALI0F30833g.
- pmet_y000272 + 6.8477e-07 prot_Q6CAU0 -> chitin + H+ + UDP in the cytoplasm. chitin synthase (No2), encoded by YALI0C24354g.
- pmet_y000272 + 6.8477e-07 prot_Q6CAF6 -> chitin + H+ + UDP in the cytoplasm. chitin synthase (No3), encoded by YALI0D03179g.
- pmet_y000272 + 6.8477e-07 prot_Q6C7R6 -> chitin + H+ + UDP in the cytoplasm. chitin synthase (No4), encoded by YALI0D25938g.
- pmet_y000272 + 6.8477e-07 prot_Q6C6D3 -> chitin + H+ + UDP in the cytoplasm. chitin synthase (No5), encoded by YALI0E10417g.
- pmet_y000272 + 6.8477e-07 prot_Q6C504 -> chitin + H+ + UDP in the cytoplasm. chitin synthase (No6), encoded by YALI0E22198g.
- pmet_y000272 + 6.8477e-07 prot_Q6C012 -> chitin + H+ + UDP in the cytoplasm. chitin synthase (No7), encoded by YALI0F28655g.
- diphosphate + UDP-N-acetyl-alpha-D-glucosamine + 3.3069e-05 prot_Q6C776 -> H+ + N-acetyl-alpha-D-glucosamine 1-phosphate + UTP in the cytoplasm. UDP-N-acetylglucosamine diphosphorylase (reversible) (No1), encoded by YALI0E03146g.
- N-acetyl-alpha-D-glucosamine 1-phosphate + 9.4482e-05 prot_Q6C454 -> N-acetyl-D-glucosamine 6-phosphate in the cytoplasm. phosphoacetylglucosamine mutase (reversible) (No1), encoded by YALI0E29579g.
- H2O + N-acetyl-D-glucosamine 6-phosphate + 1.5694e-06 prot_Q6C586 -> acetate + alpha-D-glucosamine 6-phosphate in the cytoplasm. N-Acetyl-D-glucosamine-6-phosphate amidohydrolase (No1), encoded by YALI0E20163g.
- alpha-D-glucosamine 6-phosphate + 9.4482e-05 prot_Q6C454 -> alpha-D-glucosamine 1-phosphate in the cytoplasm. phosphoglucosamine mutase (reversible) (No1), encoded by YALI0E29579g.
- alpha-D-glucosamine 1-phosphate + 9.4482e-05 prot_Q6C454 -> alpha-D-glucosamine 6-phosphate in the cytoplasm. phosphoglucosamine mutase (No1), encoded by YALI0E29579g.
- CoA + H+ + N-acetyl-D-glucosamine 6-phosphate + 7.3099e-06 prot_Q6C8F2 -> acetyl-CoA + alpha-D-glucosamine 6-phosphate in the cytoplasm. N-acetylglucosamine-6-phosphate synthase (reversible) (No1), encoded by YALI0D20152g.
- D-fructose 6-phosphate + 4.2735e-07 prot_Q6C2I1 -> D-glucose 6-phosphate in the cytoplasm. glucose-6-phosphate isomerase (reversible) (No1), encoded by YALI0F07711g.
- D-glucose 6-phosphate + 0.00037538 prot_Q6C7B8 -> D-glucose 1-phosphate in the cytoplasm. phosphoglucomutase (No1), encoded by YALI0E02090g.
- D-fructose 6-phosphate + 1.9701e-06 prot_Q6CE59 -> D-mannose 6-phosphate in the cytoplasm. mannose-6-phosphate isomerase (reversible) (No1), encoded by YALI0B18348g.
- D-mannose 6-phosphate + 1.3889e-05 prot_Q6CE59 -> D-fructose 6-phosphate in the cytoplasm. mannose-6-phosphate isomerase (No1), encoded by YALI0B18348g.
- D-mannose 6-phosphate + 2.775e-05 prot_Q6C985 -> D-mannose 1-phosphate in the cytoplasm. phosphomannomutase (reversible) (No1), encoded by YALI0D13112g.
- D-mannose 1-phosphate + GTP + H+ + 1.418e-06 prot_Q6CCU3 -> diphosphate + GDP-alpha-D-mannose in the cytoplasm. mannose-1-phosphate guanylyltransferase (No1), encoded by YALI0C06490g.
- D-mannose 1-phosphate + 6.3131e-05 prot_Q6C985 -> D-mannose 6-phosphate in the cytoplasm. phosphomannomutase (No1), encoded by YALI0D13112g.
- ATP + D-fructose + 4.4587e-06 prot_F2Z672 -> ADP + D-fructose 6-phosphate + H+ in the cytoplasm. hexokinase (D-fructose:ATP) (No1), encoded by YALI0B22308g.
- ATP + D-glucose -> pmet_y000534 in the cytoplasm. hexokinase (D-glucose:ATP) (arm), encoded by YALI0B22308g or YALI0E15488g.
- 0.00016633 prot_F2Z672 + pmet_y000534 -> ADP + D-glucose 6-phosphate + H+ in the cytoplasm. hexokinase (D-glucose:ATP) (No1), encoded by YALI0B22308g.
- pmet_y000534 + 2.31481e-06 prot_Q6C5S9 -> ADP + D-glucose 6-phosphate + H+ in the cytoplasm. hexokinase (D-glucose:ATP) (No2), encoded by YALI0E15488g.
- ATP + D-mannose + 4.4587e-06 prot_F2Z672 -> ADP + D-mannose 6-phosphate + H+ in the cytoplasm. hexokinase (D-mannose:ATP) (No1), encoded by YALI0B22308g.
- ATP + D-glucosamine -> pmet_y300072 in the cytoplasm. ATP:D-glucosamine 6-phosphotransferase (arm), encoded by YALI0B22308g or YALI0E15488g or YALI0E20207g.
- 4.4587e-06 prot_F2Z672 + pmet_y300072 -> ADP + alpha-D-glucosamine 6-phosphate + H+ in the cytoplasm. ATP:D-glucosamine 6-phosphotransferase (No1), encoded by YALI0B22308g.
- 4.4587e-06 prot_Q6C5S9 + pmet_y300072 -> ADP + alpha-D-glucosamine 6-phosphate + H+ in the cytoplasm. ATP:D-glucosamine 6-phosphotransferase (No2), encoded by YALI0E15488g.
- pmet_y300072 + 4.4587e-06 prot_Q6C584 -> ADP + alpha-D-glucosamine 6-phosphate + H+ in the cytoplasm. ATP:D-glucosamine 6-phosphotransferase (No3), encoded by YALI0E20207g.
- alpha-D-ribose 1-phosphate -> pmet_y000907 in the cytoplasm. phosphopentomutase (arm), encoded by YALI0E02090g or YALI0E02244g.
- 0.00037538 prot_Q6C7B8 + pmet_y000907 -> ribose-5-phosphate in the cytoplasm. phosphopentomutase (No1), encoded by YALI0E02090g.
- ribose-5-phosphate -> pmet_y000907_REV in the cytoplasm. phosphopentomutase (reversible) (arm), encoded by YALI0E02090g or YALI0E02244g.
- 0.00037538 prot_Q6C7B8 + pmet_y000907_REV -> alpha-D-ribose 1-phosphate in the cytoplasm. phosphopentomutase (reversible) (No1), encoded by YALI0E02090g.
- 0.00037538 prot_Q6C7B1 + pmet_y000907_REV -> alpha-D-ribose 1-phosphate in the cytoplasm. phosphopentomutase (reversible) (No2), encoded by YALI0E02244g.
- pmet_y000907 + 0.00037538 prot_Q6C7B1 -> ribose-5-phosphate in the cytoplasm. phosphopentomutase (No2), encoded by YALI0E02244g.

Genes: YALI0F30833g, YALI0B16324g, YALI0C24354g, YALI0D03179g, YALI0D25938g, YALI0E10417g, YALI0E22198g, YALI0F28655g, YALI0C13090g, YALI0F23947g, YALI0F07711g, YALI0B21428g, YALI0B22308g, YALI0E15488g, YALI0C06490g, YALI0B18348g, YALI0D20152g, YALI0E29579g, YALI0E02090g, YALI0D13112g, YALI0E02244g, YALI0E03146g, YALI0E26829g, YALI0A02310g, YALI0E20207g, YALI0E20163g

Subsystem: Amino sugar and nucleotide sugar metabolism